# Arginine and proline metabolism - Cheilinus undulatus (humphead wrasse)
KEGG pathway cud00330
Organism: Cheilinus undulatus (humphead wrasse) (Eukaryotes > Animals > Fishes > other Teleostei)
Projected from a reference pathway through KEGG orthologs, so not all of it need apply to this organism.
Class: Metabolism > Amino acid metabolism

## Proline metabolism (module M00972, complete in this genome)
1. L-Ornithine <=> L-Glutamate 5-semialdehyde. L-Ornithine + 2-Oxoglutarate <=> L-Glutamate 5-semialdehyde + L-Glutamate (R00667, EC 2.6.1.13). Catalysed by ornithine--oxo-acid transaminase: oat (121528453).
2. L-Glutamate 5-semialdehyde <=> (S)-1-Pyrroline-5-carboxylate. L-Glutamate 5-semialdehyde <=> (S)-1-Pyrroline-5-carboxylate + H2O (R03314). Non-enzymatic.
3. (S)-1-Pyrroline-5-carboxylate <=> L-Proline. L-Proline + NAD+ <=> (S)-1-Pyrroline-5-carboxylate + NADH + H+ (R01248, EC 1.5.1.2). Catalysed by pyrroline-5-carboxylate reductase: pycr1b (121507838), pycr3 (121511699), pycr1a (121529211). Alternatively: L-Proline + NADP+ <=> (S)-1-Pyrroline-5-carboxylate + NADPH + H+ (R01251, EC 1.5.1.2). Catalysed by pyrroline-5-carboxylate reductase: pycr1b, pycr3, pycr1a.
4. L-Proline => (S)-1-Pyrroline-5-carboxylate. L-Proline + Quinone <=> (S)-1-Pyrroline-5-carboxylate + Hydroquinone (R01253, EC 1.5.5.2). Catalysed by proline dehydrogenase: prodha (121525327).

## Creatine pathway (module M00047, complete in this genome)
1. L-Arginine <=> Guanidinoacetate. L-Arginine + Glycine <=> L-Ornithine + Guanidinoacetate (R00565, EC 2.1.4.1). Catalysed by glycine amidinotransferase: gatm (121525039).
2. Guanidinoacetate => Creatine. S-Adenosyl-L-methionine + Guanidinoacetate <=> S-Adenosyl-L-homocysteine + Creatine (R01883, EC 2.1.1.2). Catalysed by guanidinoacetate N-methyltransferase: gamt (121512853).
3. Creatine => Phosphocreatine. ATP + Creatine <=> ADP + Phosphocreatine (R01881, EC 2.7.3.2). Catalysed by creatine kinase: 121509848, 121515509, 121520881, ckmt2a (121525555), ckba (121526075); creatine kinase M-type: zgc:172076 (121508367), ckma (121519328), ckmb (121524973).
4. Phosphocreatine => Creatinine. Phosphocreatine <=> Creatinine + Orthophosphate (R07420). Non-enzymatic.

## Proline biosynthesis, glutamate => proline (module M00015, complete in this genome)
1. L-Glutamate => L-Glutamyl 5-phosphate. ATP + L-Glutamate <=> ADP + L-Glutamyl 5-phosphate (R00239, EC 2.7.2.11). Catalysed by delta-1-pyrroline-5-carboxylate synthetase: 121511551, aldh18a1 (121527944).
2. L-Glutamyl 5-phosphate => L-Glutamate 5-semialdehyde. L-Glutamate 5-semialdehyde + Orthophosphate + NADP+ <=> L-Glutamyl 5-phosphate + NADPH + H+ (R03313, EC 1.2.1.41). Catalysed by delta-1-pyrroline-5-carboxylate synthetase: 121511551, aldh18a1.
3. L-Glutamate 5-semialdehyde <=> (S)-1-Pyrroline-5-carboxylate. L-Glutamate 5-semialdehyde <=> (S)-1-Pyrroline-5-carboxylate + H2O (R03314). Non-enzymatic.
4. (S)-1-Pyrroline-5-carboxylate <=> L-Proline. Reaction R01251 (pycr1b, pycr3, pycr1a), as in step 3 of module M00972.

## Polyamine biosynthesis, arginine => ornithine => putrescine (module M00134, complete in this genome)
1. L-Arginine => L-Ornithine. L-Arginine + H2O <=> L-Ornithine + Urea (R00551, EC 3.5.3.1). Catalysed by arginase: arg2 (121526457), arg1 (121528389).
2. L-Ornithine => Putrescine. L-Ornithine <=> Putrescine + CO2 (R00670, EC 4.1.1.17). Catalysed by ornithine decarboxylase: odc1 (121526704), 121529532.

## GABA biosynthesis, eukaryotes, putrescine => GABA (module M00135, complete in this genome)
1. Putrescine => N-Acetylputrescine. Reaction R01156. No gene is listed for this step.
2. N-Acetylputrescine => N4-Acetylaminobutanal. N-Acetylputrescine + H2O + Oxygen <=> N4-Acetylaminobutanal + Ammonia + Hydrogen peroxide (R04025, EC 1.4.3.4). Catalysed by monoamine oxidase: maoa (121522402), si:ch211-127i16.2 (121525318).
3. N4-Acetylaminobutanal => 4-Acetamidobutanoate. N4-Acetylaminobutanal + NAD+ + H2O <=> 4-Acetamidobutanoate + NADH + H+ (R05050, EC 1.2.1.3). Catalysed by aldehyde dehydrogenase (NAD+): aldh16a1 (121503448), 121513596, 121518780, 121518974, 121522990, 121527347; aldehyde dehydrogenase family 9 member A1: aldh9a1a.1 (121512793), aldh9a1b (121520033); aldehyde dehydrogenase family 7 member A1: aldh7a1 (121512782).
4. 4-Acetamidobutanoate => 4-Aminobutanoate. Reaction R01987. No gene is listed for this step.

## Polyamine biosynthesis, arginine => agmatine => putrescine => spermidine (module M00133, partly present)
1. L-Arginine => Agmatine. Reaction R00566. No gene is listed for this step.
2. Agmatine => Putrescine. Reaction R01157. No gene is listed for this step.
3. New starting compound: S-Adenosyl-L-methionine => S-Adenosylmethioninamine. S-Adenosyl-L-methionine + H+ <=> S-Adenosylmethioninamine + CO2 (R00178, EC 4.1.1.50). Catalysed by S-adenosylmethionine decarboxylase: amd1 (121521245).
4. S-Adenosylmethioninamine + Putrescine => Spermidine. S-Adenosylmethioninamine + Putrescine <=> 5'-Methylthioadenosine + Spermidine (R01920, EC 2.5.1.16). Catalysed by spermidine synthase: srm (121517008), 121517816.

## Further reactions
- L-Glutamate 5-semialdehyde => L-Glutamate. L-Glutamate 5-semialdehyde + NADP+ + H2O <=> L-Glutamate + NADPH + H+ (R13148, EC 1.2.1.88). Catalysed by 1-pyrroline-5-carboxylate dehydrogenase: aldh4a1 (121507230).
- L-Arginine => N(omega)-Hydroxyarginine. L-Arginine + Oxygen + NADPH + H+ <=> N(omega)-Hydroxyarginine + NADP+ + H2O (R00558, EC 1.14.13.39). Catalysed by nitric-oxide synthase, brain: nos1 (121510247).
- N(omega)-Hydroxyarginine => Nitric oxide. NADPH + 2 N(omega)-Hydroxyarginine + 2 Oxygen + H+ <=> NADP+ + 2 Nitric oxide + 2 L-Citrulline + 2 H2O (R00111, EC 1.14.13.39). Catalysed by nitric-oxide synthase, brain: nos1.
- 4-Guanidinobutanoate <=> 4-Aminobutanoate. 4-Guanidinobutanoate + H2O <=> 4-Aminobutanoate + Urea (R01990, EC 3.5.3.7). Catalysed by taurocyamine/4-guanidinobutanoate/3-guanidinopropanoate hydrolase: agmat (121517707).
- 4-Aminobutanoate => 4-Guanidinobutanoate. L-Arginine + 4-Aminobutanoate <=> L-Ornithine + 4-Guanidinobutanoate (R01989, EC 2.1.4.1). Catalysed by glycine amidinotransferase: gatm.
- 4-Aminobutanoate => Homocarnosine. Homocarnosine + H2O <=> 4-Aminobutanoate + L-Histidine (R01992, EC 3.4.13.18). Catalysed by cytosolic nonspecific dipeptidase: cndp2 (121523195).
- Putrescine => 4-Aminobutyraldehyde. Putrescine + Oxygen + H2O <=> 4-Aminobutyraldehyde + Ammonia + Hydrogen peroxide (R01151, EC 1.4.3.22). Catalysed by diamine oxidase: aoc1 (121527017).
- 4-Aminobutyraldehyde => 4-Aminobutanoate. 4-Aminobutyraldehyde + NADP+ + H2O <=> 4-Aminobutanoate + NADPH + H+ (R01986, EC 1.2.1.3). Catalysed by aldehyde dehydrogenase (NAD+): aldh16a1, 121513596, 121518780, 121518974, 121522990, 121527347; aldehyde dehydrogenase family 9 member A1: aldh9a1a.1, aldh9a1b; aldehyde dehydrogenase family 7 member A1: aldh7a1.
- 4-Aminobutyraldehyde => 4-Aminobutanoate. 4-Aminobutyraldehyde + NAD+ + H2O <=> 4-Aminobutanoate + NADH + H+ (R02549, EC 1.2.1.3). Catalysed by aldehyde dehydrogenase (NAD+): aldh16a1, 121513596, 121518780, 121518974, 121522990, 121527347; aldehyde dehydrogenase family 9 member A1: aldh9a1a.1, aldh9a1b; aldehyde dehydrogenase family 7 member A1: aldh7a1.
- Putrescine => N-Acetylputrescine. Acetyl-CoA + Putrescine <=> CoA + N-Acetylputrescine (R01154, EC 2.3.1.57). Catalysed by diamine N-acetyltransferase: 121504647, 121518526, 121518527, 121518811, sat2b (121518940), 121519128, 121519143, 121519262, 121527179.
- S-Adenosylmethioninamine + Spermidine => Spermine. S-Adenosylmethioninamine + Spermidine <=> 5'-Methylthioadenosine + Spermine (R02869, EC 2.5.1.22). Catalysed by spermine synthase: sms (121518389).
- Spermine => Spermidine. Spermine + Oxygen + H2O <=> Spermidine + 3-Aminopropanal + Hydrogen peroxide (R09076, EC 1.5.3.16). Catalysed by spermine oxidase: smox (121508479).
- L-Glutamate 5-semialdehyde => L-Glutamate. L-Glutamate 5-semialdehyde + NAD+ + H2O <=> L-Glutamate + NADH + H+ (R00245, EC 1.2.1.88). Catalysed by 1-pyrroline-5-carboxylate dehydrogenase: aldh4a1.
- (S)-1-Pyrroline-5-carboxylate => L-Glutamate. (S)-1-Pyrroline-5-carboxylate + NAD+ + 2 H2O <=> L-Glutamate + NADH + H+ (R00707, EC 1.2.1.88). Catalysed by 1-pyrroline-5-carboxylate dehydrogenase: aldh4a1.
- L-Proline => Hydroxyproline. L-Proline + 2-Oxoglutarate + Oxygen <=> Hydroxyproline + Succinate + CO2 (R01252, EC 1.14.11.2). Catalysed by prolyl 4-hydroxylase: p4ha1b (121510980), p4ha2 (121518704), p4ha3 (121524453), 121528312.
- Hydroxyproline => L-1-Pyrroline-3-hydroxy-5-carboxylate. Hydroxyproline + Quinone <=> L-1-Pyrroline-3-hydroxy-5-carboxylate + Hydroquinone (R03295, EC 1.5.5.3). Catalysed by hydroxyproline dehydrogenase: prodh2 (121528303).
- L-1-Pyrroline-3-hydroxy-5-carboxylate => Hydroxyproline. Hydroxyproline + NAD+ <=> L-1-Pyrroline-3-hydroxy-5-carboxylate + NADH + H+ (R03291, EC 1.5.1.2). Catalysed by pyrroline-5-carboxylate reductase: pycr1b, pycr3, pycr1a.
- L-1-Pyrroline-3-hydroxy-5-carboxylate => Hydroxyproline. Hydroxyproline + NADP+ <=> L-1-Pyrroline-3-hydroxy-5-carboxylate + NADPH + H+ (R03293, EC 1.5.1.2). Catalysed by pyrroline-5-carboxylate reductase: pycr1b, pycr3, pycr1a.
- L-4-Hydroxyglutamate semialdehyde => L-erythro-4-Hydroxyglutamate. L-erythro-4-Hydroxyglutamate + NADH + H+ <=> L-4-Hydroxyglutamate semialdehyde + NAD+ + H2O (R05051, EC 1.2.1.88). Catalysed by 1-pyrroline-5-carboxylate dehydrogenase: aldh4a1.
- L-erythro-4-Hydroxyglutamate => (4R)-4-Hydroxy-2-oxoglutarate. L-erythro-4-Hydroxyglutamate + 2-Oxoglutarate <=> (4R)-4-Hydroxy-2-oxoglutarate + L-Glutamate (R05052, EC 2.6.1.1). Catalysed by aspartate aminotransferase, cytoplasmic: 121508588, got1l1 (121509933), got1 (121510606); aspartate aminotransferase, mitochondrial: got2b (121511066).
- (4R)-4-Hydroxy-2-oxoglutarate => Glyoxylate + Pyruvate. (4R)-4-Hydroxy-2-oxoglutarate <=> Pyruvate + Glyoxylate (R00471, EC 4.1.3.16). Catalysed by 4-hydroxy-2-oxoglutarate aldolase: hoga1 (121508633).
- L-1-Pyrroline-3-hydroxy-5-carboxylate => L-erythro-4-Hydroxyglutamate. L-1-Pyrroline-3-hydroxy-5-carboxylate + NAD+ + 2 H2O <=> L-erythro-4-Hydroxyglutamate + NADH + H+ (R04444, EC 1.2.1.88). Catalysed by 1-pyrroline-5-carboxylate dehydrogenase: aldh4a1.
- L-1-Pyrroline-3-hydroxy-5-carboxylate => L-erythro-4-Hydroxyglutamate. L-1-Pyrroline-3-hydroxy-5-carboxylate + NADP+ + 2 H2O <=> L-erythro-4-Hydroxyglutamate + NADPH + H+ (R04445, EC 1.2.1.88). Catalysed by 1-pyrroline-5-carboxylate dehydrogenase: aldh4a1.
- D-Proline => 1-Pyrroline-2-carboxylate. D-Proline + Oxygen <=> 1-Pyrroline-2-carboxylate + Hydrogen peroxide (R02894, EC 1.4.3.3). Catalysed by D-amino-acid oxidase: 121509370.
- Peptide => L-Proline. Peptide + H2O <=> L-Proline + Peptide (R00135, EC 3.4.11.5). Catalysed by cytosol aminopeptidase: lap3 (121509070).
- trans-3-Hydroxy-L-proline => 1-Pyrroline-2-carboxylate. trans-3-Hydroxy-L-proline <=> 1-Pyrroline-2-carboxylate + H2O (R04374, EC 4.2.1.77). Catalysed by trans-L-3-hydroxyproline dehydratase: 121521402.

## Modules complete in this genome
- Polyamine biosynthesis, arginine => ornithine => putrescine (M00134)
- GABA biosynthesis, eukaryotes, putrescine => GABA (M00135)
- Creatine pathway (M00047)
- Proline biosynthesis, glutamate => proline (M00015)
- Proline degradation, proline => glutamate (M00970)
- Proline metabolism (M00972)
